L-methionine biosynthesis via salvage pathway in Chiayiivirga flava

Class: Amino-acid biosynthesis. Proteins placed by automatic annotation (unreviewed entries).

Sub-pathway: L-methionine from S-methyl-5-thio-alpha-D-ribose 1-phosphate
Step 1 of 6: S-methyl-5-thioribose-1-phosphate isomerase (EC 5.3.1.23). Genes: mtnA (HNQ52_001893, A0A7W8D7Z1)
  5-(methylsulfanyl)-alpha-D-ribose 1-phosphate = 5-(methylsulfanyl)-D-ribulose 1-phosphate [RHEA:19989]
  5-deoxy-alpha-D-ribose 1-phosphate = 5-deoxy-D-ribulose 1-phosphate [RHEA:61296]
Step 2 of 6: methylthioribulose 1-phosphate dehydratase (EC 4.2.1.109). Genes: mtnB (HNQ52_000121, A0A7W8D272)
  5-(methylsulfanyl)-D-ribulose 1-phosphate = 5-methylsulfanyl-2,3-dioxopentyl phosphate + H2O [RHEA:15549]
Step 3 of 6: acireductone synthase (EC 3.1.3.77). Genes: mtnC (HNQ52_000124, A0A7W8D264)
  5-methylsulfanyl-2,3-dioxopentyl phosphate + H2O = 1,2-dihydroxy-5-(methylsulfanyl)pent-1-en-3-one + phosphate [RHEA:21700]
Step 5 of 6: acireductone dioxygenase (Ni(2+)-requiring) (EC 1.13.11.53); acireductone dioxygenase (Fe(2+)-requiring) (EC 1.13.11.54). Genes: mtnD (HNQ52_000122, A0A7W8D2A5)
  1,2-dihydroxy-5-(methylsulfanyl)pent-1-en-3-one + O2 = 3-(methylsulfanyl)propanoate + CO + formate + 2 H(+) [RHEA:14161]
  1,2-dihydroxy-5-(methylsulfanyl)pent-1-en-3-one + O2 = 4-methylsulfanyl-2-oxobutanoate + formate + 2 H(+) [RHEA:24504]
